Biotin biosynthesis in Nonomuraea ATCC 55076

Genome GCF_002057455.1 (Actinomycetota); 6 of 8 orthologous groups present.

- UbiE, Ubiquinone/menaquinone biosynthesis C-methylase UbiE/MenG (COG2226): BKM31_RS00320 (WP_168013781.1, 256 aa), BKM31_RS00440 (WP_080036241.1, 211 aa), BKM31_RS00970 (WP_080036331.1, 257 aa), BKM31_RS03565 (WP_080036763.1, 241 aa), BKM31_RS05490 (WP_080037076.1, 248 aa), BKM31_RS06935 (WP_080037369.1, 267 aa), BKM31_RS07110 (WP_080046554.1, 254 aa), BKM31_RS08060 (WP_080037551.1, 222 aa), BKM31_RS09100 (WP_168006926.1, 255 aa), BKM31_RS11170 (WP_080038092.1, 258 aa), BKM31_RS11675 (WP_080038176.1, 207 aa), BKM31_RS11990 (WP_080038228.1, 343 aa), BKM31_RS13025 (WP_080038405.1, 252 aa), BKM31_RS13120 (WP_080038422.1, 267 aa), BKM31_RS14450 (WP_080038637.1, 285 aa), BKM31_RS15300 (WP_080038771.1, 214 aa), BKM31_RS16710 (WP_080039041.1, 241 aa), BKM31_RS17395 (WP_186405189.1, 299 aa), BKM31_RS17930 (WP_222108049.1, 254 aa), BKM31_RS18610 (WP_080039356.1, 409 aa), BKM31_RS19805 (WP_080039547.1, 287 aa), BKM31_RS19860 (WP_155127691.1, 400 aa), BKM31_RS20630 (WP_080039692.1, 274 aa), BKM31_RS20640 (WP_080039694.1, 258 aa), BKM31_RS23035 (WP_080040107.1, 339 aa), BKM31_RS24530 (WP_080046928.1, 271 aa), BKM31_RS25505 (WP_186404023.1, 323 aa), BKM31_RS27855 (WP_222108030.1, 289 aa), BKM31_RS30465 (WP_080041405.1, 212 aa), BKM31_RS30640 (WP_080041432.1, 348 aa), BKM31_RS31880 (WP_080041659.1, 241 aa), BKM31_RS33215 (WP_080041896.1, 238 aa), BKM31_RS33320 (WP_080041912.1, 190 aa), BKM31_RS37395 (WP_080042608.1, 200 aa), BKM31_RS38335 (WP_080042757.1, 254 aa), BKM31_RS39055 (WP_080042879.1, 301 aa), BKM31_RS39140 (WP_155128544.1, 275 aa), BKM31_RS40450 (WP_080043134.1, 233 aa), BKM31_RS41120 (WP_080043263.1, 248 aa), BKM31_RS42630 (WP_080043514.1, 255 aa), BKM31_RS43400 (WP_080043650.1, 238 aa), BKM31_RS44280 (WP_196223947.1, 324 aa), BKM31_RS44870 (WP_080043902.1, 247 aa), BKM31_RS46290 (WP_080044149.1, 2492 aa), BKM31_RS46885 (WP_080044247.1, 242 aa), BKM31_RS47615 (WP_080044370.1, 232 aa), BKM31_RS47625 (WP_230465729.1, 257 aa), BKM31_RS50365 (WP_080044915.1, 213 aa), BKM31_RS50765 (WP_080047466.1, 253 aa), BKM31_RS51320 (WP_080045084.1, 239 aa), BKM31_RS52175 (WP_080045230.1, 278 aa), BKM31_RS52550 (WP_268967028.1, 195 aa), BKM31_RS52840 (WP_080045329.1, 247 aa), BKM31_RS53195 (WP_186404422.1, 236 aa), BKM31_RS55020 (WP_080045694.1, 190 aa), BKM31_RS61310 (WP_196223998.1, 245 aa), BKM31_RS62630 (WP_230466224.1, 107 aa)
- CypX, Cytochrome P450 (COG2124; EC 1.14.14.46): BKM31_RS00300 (WP_080036218.1, 424 aa), BKM31_RS02380 (WP_080036567.1, 397 aa), BKM31_RS02790 (WP_186404283.1, 435 aa), BKM31_RS03100 (WP_222107500.1, 400 aa), BKM31_RS03520 (WP_080036755.1, 406 aa), BKM31_RS04425 (WP_080036897.1, 456 aa), BKM31_RS04555 (WP_080036919.1, 394 aa), BKM31_RS06800 (WP_080037324.1, 399 aa), BKM31_RS06940 (WP_080037370.1, 410 aa), BKM31_RS07350 (WP_230466041.1, 401 aa), BKM31_RS07465 (WP_080037454.1, 406 aa), BKM31_RS07910 (WP_230466047.1, 440 aa), BKM31_RS07920 (WP_230466048.1, 458 aa), BKM31_RS08280 (WP_230466056.1, 416 aa), BKM31_RS09420 (WP_080037783.1, 410 aa), BKM31_RS10465 (WP_080037967.1, 432 aa), BKM31_RS10845 (WP_080038030.1, 466 aa), BKM31_RS11240 (WP_080038105.1, 407 aa), BKM31_RS11595 (WP_080038163.1, 412 aa), BKM31_RS11630 (WP_080038168.1, 397 aa), BKM31_RS12075 (WP_080038243.1, 389 aa), BKM31_RS12280 (WP_080046675.1, 462 aa), BKM31_RS12315 (WP_080038283.1, 396 aa), BKM31_RS12670 (WP_080046689.1, 397 aa), BKM31_RS13400 (WP_222108153.1, 406 aa), BKM31_RS13735 (WP_230466150.1, 382 aa), BKM31_RS14345 (WP_230466160.1, 402 aa), BKM31_RS15135 (WP_080038742.1, 392 aa), BKM31_RS15250 (WP_080038763.1, 413 aa), BKM31_RS15835 (WP_080038889.1, 421 aa), BKM31_RS16445 (WP_080046768.1, 434 aa), BKM31_RS16505 (WP_080039003.1, 396 aa), BKM31_RS16510 (WP_080039004.1, 396 aa), BKM31_RS16860 (WP_230466196.1, 410 aa), BKM31_RS16890 (WP_080039075.1, 433 aa), BKM31_RS17885 (WP_230466217.1, 396 aa), BKM31_RS20065 (WP_196224000.1, 650 aa), BKM31_RS21135 (WP_080039781.1, 380 aa), BKM31_RS22190 (WP_186404095.1, 382 aa), BKM31_RS22990 (WP_080040098.1, 398 aa), BKM31_RS23010 (WP_080040102.1, 395 aa), BKM31_RS23040 (WP_080040108.1, 376 aa), BKM31_RS24155 (WP_080040298.1, 396 aa), BKM31_RS24255 (WP_155127963.1, 409 aa), BKM31_RS24995 (WP_080040440.1, 387 aa), BKM31_RS26135 (WP_155128054.1, 400 aa), BKM31_RS26260 (WP_080040656.1, 380 aa), BKM31_RS26360 (WP_080040673.1, 1039 aa), BKM31_RS26665 (WP_186404056.1, 444 aa), BKM31_RS26805 (WP_080040796.1, 409 aa), BKM31_RS27025 (WP_080040833.1, 391 aa), BKM31_RS27245 (WP_080040868.1, 396 aa), BKM31_RS27330 (WP_080040884.1, 400 aa), BKM31_RS27525 (WP_230466387.1, 388 aa), BKM31_RS27710 (WP_230466391.1, 392 aa), BKM31_RS28745 (WP_080041110.1, 399 aa), BKM31_RS29110 (WP_155128160.1, 85 aa), BKM31_RS29900 (WP_080041309.1, 397 aa), BKM31_RS30140 (WP_080041349.1, 411 aa), BKM31_RS30470 (WP_080041406.1, 405 aa), BKM31_RS30655 (WP_080041435.1, 401 aa), BKM31_RS30730 (WP_230465445.1, 399 aa), BKM31_RS35535 (WP_080042293.1, 241 aa), BKM31_RS41370 (WP_080043305.1, 405 aa), BKM31_RS41530 (WP_080043330.1, 459 aa), BKM31_RS42615 (WP_080043511.1, 397 aa), BKM31_RS47435 (WP_230465724.1, 387 aa), BKM31_RS48350 (WP_080044509.1, 398 aa), BKM31_RS48540 (WP_080044541.1, 408 aa), BKM31_RS50110 (WP_186404486.1, 422 aa), BKM31_RS50950 (WP_186404462.1, 405 aa), BKM31_RS51190 (WP_080045062.1, 390 aa), BKM31_RS53220 (WP_080047521.1, 394 aa), BKM31_RS54575 (WP_080045620.1, 384 aa), BKM31_RS54580 (WP_080045621.1, 426 aa), BKM31_RS56295 (WP_080045910.1, 399 aa), BKM31_RS56790 (WP_080045998.1, 406 aa), BKM31_RS56835 (WP_080046006.1, 403 aa), BKM31_RS58315 (WP_080046245.1, 383 aa), BKM31_RS58380 (WP_080046255.1, 417 aa), BKM31_RS58395 (WP_080046257.1, 413 aa), BKM31_RS63665 (WP_230465726.1, 207 aa), BKM31_RS64570 (WP_268967021.1, 56 aa)
- BioF, 7-keto-8-aminopelargonate synthetase (COG0156; EC 2.3.1.47): BKM31_RS23265 (WP_186404122.1, 396 aa), BKM31_RS30775 (WP_080041454.1, 383 aa), BKM31_RS49495 (WP_080044760.1, 389 aa)
- BioA, Adenosylmethionine-8-amino-7-oxononanoate aminotransferase (COG0161; EC 2.6.1.62): BKM31_RS38380 (WP_080042765.1, 460 aa)
- BioD, Dethiobiotin synthetase (COG0132; EC 6.3.3.3): BKM31_RS52900 (WP_080045340.1, 233 aa)
- BirA2, Biotin-protein ligase (COG0340; EC 6.3.4.15): BKM31_RS39435 (WP_080042941.1, 273 aa)
Not found in this genome: BioW (COG1424), BioB (COG0502)
